Organism: Glycine max
Source: MapMan bin assignment (PLAZA 5.0)

Assembly GTPase (4):
- LOC100775499 (GTPase LSG1-2)
- LOC100778137 (GTPase LSG1-2)
- LOC100815023 (GTPase LSG1-2)
- LOC100817523 (GTPase LSG1-2)

Factor (4):
- LOC100809681 (cytoplasmic 60S subunit biogenesis factor REI1 homolog 1)
- Glyma.11G172610
- LOC100796851 (cytoplasmic 60S subunit biogenesis factor REI1 homolog 1)
- LOC100796317 (cytoplasmic 60S subunit biogenesis factor REI1 homolog 1)

Factor (3):
LOC100782398 LOC100801671 LOC100812311

Elongation-factor-like regulatory GTPase (2):
- LOC100775257 (elongation factor-like GTPase 1)
- LOC100793676 (elongation factor-like GTPase 1)

Factor (2):
- LOC100797497 (ribosome maturation protein SBDS)
- LOC100776352 (ribosome maturation protein SBDS-like)

Factor (2):
- LOC100789776 (26S rRNA (cytosine-C(5))-methyltransferase NOP2B)
- LOC100807160 (26S rRNA (cytosine-C(5))-methyltransferase NOP2B)

Factor (2):
LOC100784654 LOC100783709

Assembly factor (4):
- Glyma.16G208500
- LOC100777602 (eukaryotic translation initiation factor 6-2)
- LOC100800352 (eukaryotic translation initiation factor 6-2)
- LOC100813909 (eukaryotic translation initiation factor 6-2)

MapMan bin: Protein biosynthesis > ribosome biogenesis > large ribosomal subunit (LSU) > LSU processome > 60S ribosomal subunit cytoplasmic maturation
Identifier: 17.1.2.2.3
Parent bin: Protein biosynthesis > ribosome biogenesis > large ribosomal subunit (LSU) > LSU processome
Child terms with annotated genes: Protein biosynthesis > ribosome biogenesis > large ribosomal subunit (LSU) > LSU processome > 60S ribosomal subunit cytoplasmic maturation > ribosome assembly GTPase (LSG1) (4); Protein biosynthesis > ribosome biogenesis > large ribosomal subunit (LSU) > LSU processome > 60S ribosomal subunit cytoplasmic maturation > maturation factor (REIL) (4); Protein biosynthesis > ribosome biogenesis > large ribosomal subunit (LSU) > LSU processome > 60S ribosomal subunit cytoplasmic maturation > maturation factor (NSA2) (3); Protein biosynthesis > ribosome biogenesis > large ribosomal subunit (LSU) > LSU processome > 60S ribosomal subunit cytoplasmic maturation > elongation-factor-like regulatory GTPase (Efl1) (2); Protein biosynthesis > ribosome biogenesis > large ribosomal subunit (LSU) > LSU processome > 60S ribosomal subunit cytoplasmic maturation > maturation factor (Sdo1) (2); Protein biosynthesis > ribosome biogenesis > large ribosomal subunit (LSU) > LSU processome > 60S ribosomal subunit cytoplasmic maturation > maturation factor (OLI2) (2); Protein biosynthesis > ribosome biogenesis > large ribosomal subunit (LSU) > LSU processome > 60S ribosomal subunit cytoplasmic maturation > maturation factor (GDP1) (2); Protein biosynthesis > ribosome biogenesis > large ribosomal subunit (LSU) > LSU processome > 60S ribosomal subunit cytoplasmic maturation > ribosome assembly factor (eIF6) (4)
